CTP biosynthesis via de novo pathway in Tepidanaerobacter syntrophicus

Class: Pyrimidine metabolism. Proteins placed by automatic annotation (unreviewed entries).

Sub-pathway: UDP from UMP (UMPK route)
Step 1 of 1: UMP kinase (EC 2.7.4.22). Genes: pyrH (TSYNT_9489, A0A0U9HQP1)
  UMP + ATP = UDP + ADP [RHEA:24400]

Sub-pathway: CTP from UDP
Step 2 of 2: CTP synthase (glutamine hydrolyzing) (EC 6.3.4.2). Genes: pyrG (TSYNT_8243, A0A0U9HG98)
  UTP + L-glutamine + ATP + H2O = CTP + L-glutamate + ADP + phosphate + 2 H(+) [RHEA:26426]
  UTP + NH4(+) + ATP = CTP + ADP + phosphate + 2 H(+) [RHEA:16597]
  L-glutamine + H2O = L-glutamate + NH4(+) [RHEA:15889]
